Choline biosynthesis I

Organism: Lathyrus sativus
Source: Plant Reactome R-LST-1119556; GO: choline biosynthetic process (GO:0042425)

Inferred computationally, by protein orthology, from the curated rice pathway; names of forms and residue numbers follow that pathway's proteins.

Parent pathway: Fatty acid and lipid metabolism

Steps in order:

(1) L-serine->ethanolamine+CO2
Equation: L-Ser -> ETA + CO2
Compartment: cytosol
Catalysed by: Homologues of Serine decarboxylase, carboxy-lyase activity (EC 4.1.1)
Where:
  L-Ser = L-serine zwitterion
  ETA = ethanolaminium(1+)
  Homologues of Serine decarboxylase = any of gene-LATHSAT_LOCUS139, gene-LATHSAT_LOCUS25849, gene-LATHSAT_LOCUS25851, gene-LATHSAT_LOCUS25850
Leads to: step 2

(2) ethanolamine+ATP->phosphoryl-ethanolamine+ADP
Equation: ETA + ATP -> PETA + ADP
Compartment: cytosol
Catalysed by: Ethanolamine kinase, ethanolamine kinase activity (EC 2.7.1.82)
Where:
  PETA = O-phosphoethanolamine
  Ethanolamine kinase = any of Homologues of Ethanolamine kinase, gene-LATHSAT_LOCUS3921
  Homologues of Ethanolamine kinase = any of gene-LATHSAT_LOCUS20493, gene-LATHSAT_LOCUS25802, gene-LATHSAT_LOCUS2412, gene-LATHSAT_LOCUS14762
Leads to: step 3

(3) phosphoryl-ethanolamine+SAM->N-methylethanolamine phosphate+SAH
Equation: PETA + AdoMet -> N-methylethanolamine phosphate + AdoHcy
Compartment: cytosol
Where:
  AdoMet = S-adenosyl-L-methionine zwitterion
  AdoHcy = S-adenosyl-L-homocysteine zwitterion
Leads to: step 4

(4) N-methylethanolamine phosphate+SAM->N-dimethylethanolamine phosphate+SAH
Equation: N-methylethanolamine phosphate + AdoMet -> N,N-dimethylethanolamine phosphate + AdoHcy
Compartment: cytosol
Catalysed by: gene-LATHSAT_LOCUS31680, phosphoethanolamine N-methyltransferase activity (EC 2.1.1.103)
Leads to: step 5

(5) N-dimethylethanolamine phosphate+SAM->phosphoryl-choline+SAH
Equation: N,N-dimethylethanolamine phosphate + AdoMet -> ChoP + AdoHcy
Compartment: cytosol
Where:
  ChoP = phosphocholine

Members (10): gene-LATHSAT_LOCUS139, gene-LATHSAT_LOCUS14762, gene-LATHSAT_LOCUS20493, gene-LATHSAT_LOCUS2412, gene-LATHSAT_LOCUS25802, gene-LATHSAT_LOCUS25849, gene-LATHSAT_LOCUS25850, gene-LATHSAT_LOCUS25851, gene-LATHSAT_LOCUS31680, gene-LATHSAT_LOCUS3921